Lysine biosynthesis in Abyssicoccus albus S31

Genome GCF_001989575.1 (Bacilli); 3 of 12 orthologous groups present.

- AbgB, N-acetyldiaminopimelate deacetylase (COG1473; EC 3.5.1.47): BVH56_RS00150 (WP_077139547.1, 396 aa), BVH56_RS07915 (WP_077140919.1, 392 aa)
- ARO8, 2-aminoadipate aminotransferase (COG1167; EC 2.6.1.39): BVH56_RS08355 (WP_077140993.1, 427 aa)
- LysX, LysW-2-aminoadipate ligase (COG0189; EC 6.3.2.43): BVH56_RS01125 (WP_077139728.1, 371 aa)
Not found in this genome: MetL1 (COG0527), Asd (COG0136), DapA (COG0329), DapB (COG0289), DapD (COG2171), DapF (COG0253), LysA (COG0019), Lys2b (COG3320), Saccharopine reductase (COG1748)
